Nucleotide interconversion in Lachnospiraceae nov ERR1204066
Subsystem of AGORA2 Lachnospiraceae nov ERR1204066, a genome-scale metabolic model of Lachnospiraceae nov ERR1204066, version 2.01. It holds 34 reactions and 20 genes.
Reactions are grouped by the subsystem they have in other AGORA2 strains.

1. Adenylate Kinase (ADK1), EC 2.7.4.3
   AMP + ATP ⇌ 2 ADP  (cytoplasm)
   Genes: ERR1204066.contigs.RAST.CDS.1164
   Rhea 12976; KEGG R00127; MetaNetX MNXR95450

2. ADPribose Diphosphatase (ADPRDP), EC 3.6.1.13
   ADPribose + H2O → AMP + 2 H+ + alpha-D-Ribose 5-phosphate  (cytoplasm)
   Genes: ERR1204066.contigs.RAST.CDS.955 or ERR1204066.contigs.RAST.CDS.372 or ERR1204066.contigs.RAST.CDS.1992
   MetaNetX MNXR95480

3. Adenylosuccinate Synthase (ADSS), EC 6.3.4.4
   L-aspartate + GTP + IMP → N6-(1,2-Dicarboxyethyl)-AMP + GDP + 2 H+ + phosphate  (cytoplasm)
   Genes: ERR1204066.contigs.RAST.CDS.621
   Rhea 15756; KEGG R01135; MetaNetX MNXR95495

4. 3, 5-Bisphosphate Nucleotidase (BPNT), EC 3.1.3.7, 3.1.3.97
   H2O + adenosine 3,5-bismonophosphate(4-) → AMP + phosphate  (cytoplasm)
   Rhea 10043; KEGG R00188; MetaNetX MNXR96321

5. ATPcytidine 5-Phosphotransferase (CYTDK1), EC 2.7.1.213, 2.7.1.48
   ATP + Cytidine → ADP + CMP + H+  (cytoplasm)
   Genes: ERR1204066.contigs.RAST.CDS.1269
   Rhea 24677; KEGG R00513; MetaNetX MNXR97041

6. cytidine kinase (GTP) (CYTDK2), EC 2.7.1.213, 2.7.1.48
   Cytidine + GTP → CMP + GDP + H+  (cytoplasm)
   Genes: ERR1204066.contigs.RAST.CDS.1269
   Rhea 28165; KEGG R00517; MetaNetX MNXR97042

7. ITPcytidine 5-phosphotransferase (CYTDK3), EC 2.7.4.14
   Cytidine + ITP(3-) → CMP + H+ + IDP(3-)  (cytoplasm)
   Genes: ERR1204066.contigs.RAST.CDS.1972 or ERR1204066.contigs.RAST.CDS.202
   MetaNetX MNXR73711

8. Cytidylate Kinase (CMP) (CYTK1), EC 2.7.4.14, 2.7.4.25
   ATP + CMP ⇌ ADP + CDP  (cytoplasm)
   Genes: ERR1204066.contigs.RAST.CDS.202 or ERR1204066.contigs.RAST.CDS.1972
   Rhea 11603; KEGG R00512; MetaNetX MNXR97047

9. Nucleoside-Diphosphate Kinase (ATP:CDP) (NDPK3), EC 2.7.4.6
   ATP + CDP ⇌ ADP + CTP  (cytoplasm)
   Rhea 25240; KEGG R00570; MetaNetX MNXR101936

10. ribonucleoside-triphosphate reductase (CTP) (RNTR3), EC 1.17.4.2
   CTP + Reduced thioredoxin → dCTP + H2O + Oxidized thioredoxin  (cytoplasm)
   Genes: ERR1204066.contigs.RAST.CDS.1446 or ERR1204066.contigs.RAST.CDS.1110
   KEGG R02022; MetaNetX MNXR104076

11. Cytidylate Kinase (dCMP) (CYTK2), EC 2.7.4.13, 2.7.4.14, 2.7.4.25
   ATP + dCMP ⇌ ADP + dCDP  (cytoplasm)
   Genes: ERR1204066.contigs.RAST.CDS.1972 or ERR1204066.contigs.RAST.CDS.202
   Rhea 25097; KEGG R01665; MetaNetX MNXR97053

12. Deoxyguanylate Kinase (dGMP:ATP) (DGK1), EC 2.7.4.12, 2.7.4.13, 2.7.4.8
   ATP + dGMP ⇌ ADP + dGDP  (cytoplasm)
   Genes: ERR1204066.contigs.RAST.CDS.2002 or ERR1204066.contigs.RAST.CDS.1603
   Rhea 12700; KEGG R02090; MetaNetX MNXR97320

13. Deoxyuridine Phosphorylase (DURIPP), EC 2.4.2.1, 2.4.2.2, 2.4.2.3, 2.4.2.4
   Deoxyuridine + phosphate ⇌ 2-Deoxy-D-ribose 1-phosphate + uracil  (cytoplasm)
   Genes: ERR1204066.contigs.RAST.CDS.1265
   Rhea 22827; KEGG R02484; MetaNetX MNXR97818

14. IMP Dehydrogenase (IMPD), EC 1.1.1.205
   H2O + IMP + NAD+ → H+ + NADH + Xanthosine 5-phosphate  (cytoplasm)
   Genes: ERR1204066.contigs.RAST.CDS.1283 or ERR1204066.contigs.RAST.CDS.276
   Rhea 11711; KEGG R01130; MetaNetX MNXR100830

15. GMP Synthase (GMPS2), EC 6.3.5.2
   ATP + L-glutamine + H2O + Xanthosine 5-phosphate → AMP + L-glutamate + GMP + 2 H+ + Diphosphate  (cytoplasm)
   Genes: ERR1204066.contigs.RAST.CDS.2158
   Rhea 11683; KEGG R01231; MetaNetX MNXR100384

16. Guanylate Kinase (GMP:ATP) (GK1), EC 2.7.4.8
   ATP + GMP ⇌ ADP + GDP  (cytoplasm)
   Genes: ERR1204066.contigs.RAST.CDS.2002 or ERR1204066.contigs.RAST.CDS.1603
   Rhea 20783; KEGG R00332; MetaNetX MNXR100144

17. guanylate kinase (GMPdATP) (GK2), EC 2.7.4.8
   dATP + GMP ⇌ dADP + GDP  (cytoplasm)
   Genes: ERR1204066.contigs.RAST.CDS.2002 or ERR1204066.contigs.RAST.CDS.1603
   MetaNetX MNXR69139

18. ATP:AMP Phosphotransferase Ec:2.7.4.11 (r0345)
   ATP + dAMP(2-) ⇌ ADP + dADP  (cytoplasm)
   Genes: ERR1204066.contigs.RAST.CDS.1164
   MetaNetX MNXR68634

19. Nucleoside-Diphosphate Kinase (ATP:GDP) (NDPK1), EC 2.7.4.6
   ATP + GDP ⇌ ADP + GTP  (cytoplasm)
   Rhea 27689; KEGG R00330; MetaNetX MNXR96119

20. Nucleoside-Diphosphate Kinase (ATP:UDP) (NDPK2), EC 2.7.4.6
   ATP + UDP ⇌ ADP + UTP  (cytoplasm)
   Rhea 25101; KEGG R00156; MetaNetX MNXR101935

21. CTP Synthase (NH3) (CTPS1), EC 6.3.4.2
   ATP + Ammonium + UTP → ADP + CTP + 2 H+ + phosphate  (cytoplasm)
   Genes: ERR1204066.contigs.RAST.CDS.998
   Rhea 16600; KEGG R00571; MetaNetX MNXR96944

22. UTPcytidine 5-phosphotransferase (CYTDK4), EC 2.7.1.48
   Cytidine + UTP → CMP + H+ + UDP  (cytoplasm)
   Genes: ERR1204066.contigs.RAST.CDS.1269
   MetaNetX MNXR73672

23. ribonucleoside-triphosphate reductase (UTP) (RNTR4), EC 1.17.4.2
   Reduced thioredoxin + UTP → dUTP + H2O + Oxidized thioredoxin  (cytoplasm)
   Genes: ERR1204066.contigs.RAST.CDS.1446 or ERR1204066.contigs.RAST.CDS.1110
   KEGG R02023; MetaNetX MNXR104079

24. Purine-Nucleoside Phosphorylase (Adenosine) (PUNP1), EC 2.4.2.1
   Adenosine + phosphate ⇌ Adenine + alpha-D-Ribose 1-phosphate  (cytoplasm)
   Genes: ERR1204066.contigs.RAST.CDS.1265
   Rhea 27645; KEGG R01561; MetaNetX MNXR103343

25. adenine deaminase (ADD), EC 3.5.4.2
   Adenine + H2O + H+ → Hypoxanthine + Ammonium  (cytoplasm)
   Genes: ERR1204066.contigs.RAST.CDS.2436
   Rhea 23691; KEGG R01244; MetaNetX MNXR95443

26. Purine-Nucleoside Phosphorylase (Xanthosine) (PUNP7), EC 2.4.2.-, 2.4.2.1
   phosphate + xanthosine ⇌ alpha-D-Ribose 1-phosphate + Xanthine  (cytoplasm)
   Genes: ERR1204066.contigs.RAST.CDS.1265
   Rhea 27641; KEGG R02297; MetaNetX MNXR103349

27. ribonucleoside-triphosphate reductase (ATP) (RNTR1), EC 1.17.4.2
   ATP + Reduced thioredoxin → dATP + H2O + Oxidized thioredoxin  (cytoplasm)
   Genes: ERR1204066.contigs.RAST.CDS.1446 or ERR1204066.contigs.RAST.CDS.1110
   KEGG R02014; MetaNetX MNXR104070

28. ribonucleoside-triphosphate reductase (GTP) (RNTR2), EC 1.17.4.2
   GTP + Reduced thioredoxin → dGTP + H2O + Oxidized thioredoxin  (cytoplasm)
   Genes: ERR1204066.contigs.RAST.CDS.1110 or ERR1204066.contigs.RAST.CDS.1446
   KEGG R02020; MetaNetX MNXR104073

29. Nucleoside triphosphate tripolyhydrolase (NTPTP1), EC 3.1.5.1
   dGTP + H2O → Deoxyguanosine + triphosphate(5-)  (cytoplasm)
   Genes: ERR1204066.contigs.RAST.CDS.1272
   MetaNetX MNXR69563

30. adenylate kinase (Inorganic triphosphate) (ADK2), EC 2.7.4.3
   AMP + triphosphate(5-) ⇌ ADP + Diphosphate  (cytoplasm)
   Genes: ERR1204066.contigs.RAST.CDS.1164
   MetaNetX MNXR480

31. Thymidylate Synthase (TMDS), EC 2.1.1.45
   dUMP + 5,10-Methylenetetrahydrofolate → 7,8-Dihydrofolate + dTMP  (cytoplasm)
   Genes: ERR1204066.contigs.RAST.CDS.1823
   KEGG R02101; MetaNetX MNXR104889

32. DTMP Kinase (DTMPK), EC 2.7.4.12, 2.7.4.13, 2.7.4.9
   ATP + dTMP → ADP + dTDP  (cytoplasm)
   Rhea 13520; KEGG R02094; MetaNetX MNXR97804

33. Nucleoside-Diphosphate Kinase (ATP:dTDP) (NDPK4), EC 2.7.4.6
   ATP + dTDP ⇌ ADP + dTTP  (cytoplasm)
   Rhea 27685; KEGG R02093; MetaNetX MNXR101937

34. UMP Kinase (UMPK), EC 2.7.4.14, 2.7.4.22, 2.7.4.4
   ATP + UMP ⇌ ADP + UDP  (cytoplasm)
   KEGG R00158; MetaNetX MNXR105118